L-threonine degradation via propanoate pathway in Comamonas testosteroni

Class: Amino-acid degradation. Proteins placed by automatic annotation (unreviewed entries).

Sub-pathway: propanoate from L-threonine
Step 1 of 4: threonine ammonia-lyase (EC 4.3.1.19); L-serine ammonia-lyase (EC 4.3.1.17). Genes: DZC30_04015 (A0A373FQI3), tdcB_1 (NCTC10698_00471, A0A8B4RZZ6)
  L-threonine = 2-oxobutanoate + NH4(+) [RHEA:22108]
  L-serine = pyruvate + NH4(+) [RHEA:19169]
